Pathway: Caffeine metabolism - Coccomyxa subellipsoidea
KEGG pathway csl00232
Organism: Coccomyxa subellipsoidea (Eukaryotes > Plants > Green algae > Trebouxiophyceae)
Projected from a reference pathway through KEGG orthologs, so not all of it need apply to this organism.
Class: Metabolism > Biosynthesis of other secondary metabolites

[Reactions]
* 1-Methylxanthine => 1-Methyluric acid. 1-Methylxanthine + H2O + Oxygen <=> 1-Methyluric acid + Hydrogen peroxide (R07942, EC 1.17.3.2). Catalysed by xanthine dehydrogenase/oxidase: COCSUDRAFT_53984.
* 1,3,7-Trimethyluric acid => 3,6,8-Trimethylallantoin. 1,3,7-Trimethyluric acid + Oxygen + 2 H2O <=> 3,6,8-Trimethylallantoin + CO2 + Hydrogen peroxide (R07981, EC 1.7.3.3). Catalysed by urate oxidase: COCSUDRAFT_52384.
* 1,7-Dimethylxanthine => 1,7-Dimethyluric acid. 1,7-Dimethylxanthine + Oxygen + H2O <=> 1,7-Dimethyluric acid + Hydrogen peroxide (R07977, EC 1.17.3.2). Catalysed by xanthine dehydrogenase/oxidase: COCSUDRAFT_53984.
* Theobromine => 3,7-Dimethyluric acid. Theobromine + H2O + Oxygen <=> 3,7-Dimethyluric acid + Hydrogen peroxide (R07978, EC 1.17.3.2). Catalysed by xanthine dehydrogenase/oxidase: COCSUDRAFT_53984.
* 7-Methylxanthine => 7-Methyluric acid. 7-Methylxanthine + Oxygen + H2O <=> 7-Methyluric acid + Hydrogen peroxide (R07979, EC 1.17.3.2). Catalysed by xanthine dehydrogenase/oxidase: COCSUDRAFT_53984.
